PSMB4: predicted functional interactions
Reactome functional interaction network. Organism: Homo sapiens.

PSMB4 has a predicted functional interaction (classifier score) with AKT1 (0.89), CRBN (0.91), PRPF19 (0.91), PSMD9 (0.91), VCP (0.98).